Alanine, aspartate and glutamate metabolism - Paracoccus kondratievae
KEGG pathway pkd00250
Organism: Paracoccus kondratievae (Prokaryotes > Bacteria > Alphaproteobacteria > Paracoccus)
Derived from the reference map by orthology, which does not show that the pathway is active here.
Class: Metabolism > Amino acid metabolism

GABA (gamma-Aminobutyrate) shunt (module M00027, partly present):
1) L-Glutamate => 4-Aminobutanoate. Reaction R00261. No gene is listed for this step.
2) 4-Aminobutanoate <=> Succinate semialdehyde. 4-Aminobutanoate + 2-Oxoglutarate <=> Succinate semialdehyde + L-Glutamate (R01648, EC 2.6.1.19). Catalysed by 4-aminobutyrate aminotransferase: F8A10_10180. Alternatively: 4-Aminobutanoate + Pyruvate <=> Succinate semialdehyde + L-Alanine (R10178, EC 2.6.1.96). Catalysed by 4-aminobutyrate---pyruvate transaminase: F8A10_04675.
3) Succinate semialdehyde => Succinate. Succinate semialdehyde + NAD+ + H2O <=> Succinate + NADH + H+ (R00713, EC 1.2.1.16). Catalysed by succinate-semialdehyde dehydrogenase / glutarate-semialdehyde dehydrogenase: F8A10_01275, F8A10_04135, F8A10_15595, F8A10_20390, F8A10_20705. Alternatively: Succinate semialdehyde + NADP+ + H2O <=> Succinate + NADPH + H+ (R00714, EC 1.2.1.16, 1.2.1.79). Catalysed by succinate-semialdehyde dehydrogenase / glutarate-semialdehyde dehydrogenase: F8A10_01275, F8A10_04135, F8A10_15595, F8A10_20390, F8A10_20705.

Further reactions:
* L-Glutamate <=> Ammonia + 2-Oxoglutarate. L-Glutamate + NADP+ + H2O <=> 2-Oxoglutarate + Ammonia + NADPH + H+ (R00248, EC 1.4.1.13, 1.4.1.4). Catalysed by glutamate dehydrogenase (NADP+): F8A10_08045; glutamate synthase (NADPH) large chain: gltB (F8A10_01720); glutamate synthase (NADPH) small chain: F8A10_01730.
* L-Glutamine + 2-Oxoglutarate => L-Glutamate. 2 L-Glutamate + NADP+ <=> L-Glutamine + 2-Oxoglutarate + NADPH + H+ (R00114, EC 1.4.1.13). Catalysed by glutamate synthase (NADPH) large chain: gltB; glutamate synthase (NADPH) small chain: F8A10_01730.
* L-Glutamate => L-Glutamine. ATP + L-Glutamate + Ammonia <=> ADP + Orthophosphate + L-Glutamine (R00253, EC 6.3.1.2). Catalysed by glutamine synthetase: F8A10_05795, glnA (F8A10_14020), F8A10_18755.
* L-Glutamine => Ammonia + L-Glutamate. L-Glutamine + H2O <=> L-Glutamate + Ammonia (R00256, EC 3.5.1.2, 6.3.5.5). Catalysed by carbamoyl-phosphate synthase large subunit: carB (F8A10_07110); carbamoyl-phosphate synthase small subunit: carA (F8A10_02975); phosphoribosylformylglycinamidine synthase subunit PurQ / glutaminase: purQ (F8A10_03690).
* L-Glutamine => Carbamoyl phosphate. 2 ATP + L-Glutamine + HCO3- + H2O <=> 2 ADP + Orthophosphate + L-Glutamate + Carbamoyl phosphate (R00575, EC 6.3.5.5). Catalysed by carbamoyl-phosphate synthase large subunit: carB; carbamoyl-phosphate synthase small subunit: carA.
* 2-Oxoglutaramate => 2-Oxoglutarate. 2-Oxoglutaramate + H2O <=> 2-Oxoglutarate + Ammonia (R00269, EC 3.5.1.3). Catalysed by omega-amidase: F8A10_13615.
* L-Glutamine => D-Glucosamine 6-phosphate. L-Glutamine + D-Fructose 6-phosphate <=> L-Glutamate + D-Glucosamine 6-phosphate (R00768, EC 2.6.1.16). Catalysed by glutamine---fructose-6-phosphate transaminase (isomerizing): F8A10_01670, glmS (F8A10_02480).
* L-Glutamine => 5-Phosphoribosylamine. 5-Phosphoribosylamine + Diphosphate + L-Glutamate <=> L-Glutamine + 5-Phospho-alpha-D-ribose 1-diphosphate + H2O (R01072, EC 2.4.2.14). Catalysed by amidophosphoribosyltransferase: F8A10_04430.
* (S)-1-Pyrroline-5-carboxylate <=> L-Glutamate. (S)-1-Pyrroline-5-carboxylate + NAD+ + 2 H2O <=> L-Glutamate + NADH + H+ (R00707, EC 1.2.1.88). Catalysed by RHH-type transcriptional regulator, proline utilization regulon repressor / proline dehydrogenase / delta 1-pyrroline-5-carboxylate dehydrogenase: putA (F8A10_13050).
* (S)-1-Pyrroline-5-carboxylate <=> L-Glutamate. (S)-1-Pyrroline-5-carboxylate + NADP+ + 2 H2O <=> L-Glutamate + NADPH + H+ (R00708, EC 1.2.1.88). Catalysed by RHH-type transcriptional regulator, proline utilization regulon repressor / proline dehydrogenase / delta 1-pyrroline-5-carboxylate dehydrogenase: putA.
* Pyruvate => L-Alanine. L-Alanine + NAD+ + H2O <=> Pyruvate + Ammonia + NADH + H+ (R00396, EC 1.4.1.1). Catalysed by alanine dehydrogenase: ald (F8A10_20960).
* L-Alanine => Pyruvate. L-Alanine + Glyoxylate <=> Pyruvate + Glycine (R00369, EC 2.6.1.44). Catalysed by alanine-glyoxylate transaminase / serine-glyoxylate transaminase / serine-pyruvate transaminase: F8A10_04355, F8A10_09195.
* 2-Oxosuccinamate => Oxaloacetate. 2-Oxosuccinamate + H2O <=> Oxaloacetate + Ammonia (R00348, EC 3.5.1.3). Catalysed by omega-amidase: F8A10_13615.
* L-Aspartate <=> Oxaloacetate. L-Aspartate + 2-Oxoglutarate <=> Oxaloacetate + L-Glutamate (R00355, EC 2.6.1.1). Catalysed by aspartate aminotransferase: F8A10_13070; aspartate aminotransferase: F8A10_09605.
* L-Aspartate => Oxaloacetate. L-Aspartate + H2O + Oxygen <=> Oxaloacetate + Ammonia + Hydrogen peroxide (R00357, EC 1.4.3.16). Catalysed by L-aspartate oxidase: F8A10_13220.
* L-Asparagine => L-Aspartate. L-Asparagine + H2O <=> L-Aspartate + Ammonia (R00485, EC 3.5.1.1). Catalysed by L-asparaginase: F8A10_19690.
* L-Aspartate => Fumarate. L-Aspartate <=> Fumarate + Ammonia (R00490, EC 4.3.1.1). Catalysed by aspartate ammonia-lyase: aspA (F8A10_13065).
* L-Aspartate => N6-(1,2-Dicarboxyethyl)-AMP. GTP + IMP + L-Aspartate <=> GDP + Orthophosphate + N6-(1,2-Dicarboxyethyl)-AMP (R01135, EC 6.3.4.4). Catalysed by adenylosuccinate synthase: F8A10_02420.
* N6-(1,2-Dicarboxyethyl)-AMP => Fumarate. N6-(1,2-Dicarboxyethyl)-AMP <=> Fumarate + AMP (R01083, EC 4.3.2.2). Catalysed by adenylosuccinate lyase: F8A10_14025.
* L-Aspartate => N-Carbamoyl-L-aspartate. Carbamoyl phosphate + L-Aspartate <=> Orthophosphate + N-Carbamoyl-L-aspartate (R01397, EC 2.1.3.2). Catalysed by aspartate carbamoyltransferase catalytic subunit: F8A10_09660.
* L-Aspartate => N-(L-Arginino)succinate. ATP + L-Citrulline + L-Aspartate <=> AMP + Diphosphate + N-(L-Arginino)succinate (R01954, EC 6.3.4.5). Catalysed by argininosuccinate synthase: F8A10_01775.
* N-(L-Arginino)succinate => Fumarate. N-(L-Arginino)succinate <=> Fumarate + L-Arginine (R01086, EC 4.3.2.1). Catalysed by argininosuccinate lyase: argH (F8A10_03310).
